Organism: Chaetorhynchus papuensis. Proteins placed by automatic annotation (unreviewed entries).

Other members. Genes: Pisd (CHAPAP_R13586, A0A7K8IDY4), Pcyt2 (CHAPAP_R01661, A0A7K8IRW9)

Pathway: phosphatidylethanolamine biosynthesis (phospholipid metabolism) in Chaetorhynchus papuensis.
